# Fatty acid degradation - Rhodospirillum centenum
KEGG pathway rce00071
Organism: Rhodospirillum centenum (Prokaryotes > Bacteria > Alphaproteobacteria > Rhodospirillum)
The steps and any description are KEGG's general ones. This genome's genes are matched to them by orthology.
Class: Metabolism > Lipid metabolism

beta-Oxidation (module M00087, complete in this genome)
Step 1: Palmitoyl-CoA => trans-Hexadec-2-enoyl-CoA. Palmitoyl-CoA + FAD <=> trans-Hexadec-2-enoyl-CoA + FADH2 (R01279, EC 1.3.8.7, 1.3.8.8). Catalysed by acyl-CoA dehydrogenase: RC1_1018; long-chain-acyl-CoA dehydrogenase: RC1_0378.
Step 2: trans-Hexadec-2-enoyl-CoA <=> (S)-3-Hydroxyhexadecanoyl-CoA. (S)-3-Hydroxyhexadecanoyl-CoA <=> trans-Hexadec-2-enoyl-CoA + H2O (R04738, EC 4.2.1.17). Catalysed by enoyl-CoA hydratase: RC1_3054; 3-hydroxyacyl-CoA dehydrogenase / enoyl-CoA hydratase / 3-hydroxybutyryl-CoA epimerase: fadJ (RC1_1743).
Step 3: (S)-3-Hydroxyhexadecanoyl-CoA <=> 3-Oxopalmitoyl-CoA. (S)-3-Hydroxyhexadecanoyl-CoA + NAD+ <=> 3-Oxopalmitoyl-CoA + NADH + H+ (R04737, EC 1.1.1.35). Catalysed by 3-hydroxyacyl-CoA dehydrogenase / enoyl-CoA hydratase / 3-hydroxybutyryl-CoA epimerase: fadJ; 3-hydroxyacyl-CoA dehydrogenase: RC1_0547, RC1_1947.
Step 4: 3-Oxopalmitoyl-CoA <=> Tetradecanoyl-CoA + Acetyl-CoA. Tetradecanoyl-CoA + Acetyl-CoA <=> CoA + 3-Oxopalmitoyl-CoA (R03991, EC 2.3.1.16). Catalysed by acetyl-CoA acyltransferase: fadA (RC1_1948).
Step 5: Tetradecanoyl-CoA => trans-Tetradec-2-enoyl-CoA. Tetradecanoyl-CoA + FAD <=> trans-Tetradec-2-enoyl-CoA + FADH2 (R03990, EC 1.3.8.7, 1.3.8.8). Catalysed by acyl-CoA dehydrogenase: RC1_1018; long-chain-acyl-CoA dehydrogenase: RC1_0378.
Step 6: trans-Tetradec-2-enoyl-CoA <=> (S)-3-Hydroxytetradecanoyl-CoA. (S)-3-Hydroxytetradecanoyl-CoA <=> trans-Tetradec-2-enoyl-CoA + H2O (R04740, EC 4.2.1.17). Catalysed by enoyl-CoA hydratase: RC1_3054; 3-hydroxyacyl-CoA dehydrogenase / enoyl-CoA hydratase / 3-hydroxybutyryl-CoA epimerase: fadJ.
Step 7: (S)-3-Hydroxytetradecanoyl-CoA <=> 3-Oxotetradecanoyl-CoA. (S)-3-Hydroxytetradecanoyl-CoA + NAD+ <=> 3-Oxotetradecanoyl-CoA + NADH (R04739, EC 1.1.1.35). Catalysed by 3-hydroxyacyl-CoA dehydrogenase / enoyl-CoA hydratase / 3-hydroxybutyryl-CoA epimerase: fadJ; 3-hydroxyacyl-CoA dehydrogenase: RC1_0547, RC1_1947.
Step 8: 3-Oxotetradecanoyl-CoA <=> Lauroyl-CoA + Acetyl-CoA. Lauroyl-CoA + Acetyl-CoA <=> CoA + 3-Oxotetradecanoyl-CoA (R03858, EC 2.3.1.16). Catalysed by acetyl-CoA acyltransferase: fadA.
Step 9: Lauroyl-CoA => 2-trans-Dodecenoyl-CoA. Lauroyl-CoA + FAD <=> 2-trans-Dodecenoyl-CoA + FADH2 (R03857, EC 1.3.8.7, 1.3.8.8). Catalysed by acyl-CoA dehydrogenase: RC1_1018; long-chain-acyl-CoA dehydrogenase: RC1_0378.
Step 10: 2-trans-Dodecenoyl-CoA <=> (S)-3-Hydroxydodecanoyl-CoA. (S)-3-Hydroxydodecanoyl-CoA <=> 2-trans-Dodecenoyl-CoA + H2O (R04170, EC 4.2.1.17). Catalysed by enoyl-CoA hydratase: RC1_3054; 3-hydroxyacyl-CoA dehydrogenase / enoyl-CoA hydratase / 3-hydroxybutyryl-CoA epimerase: fadJ.
Step 11: (S)-3-Hydroxydodecanoyl-CoA <=> 3-Oxododecanoyl-CoA. (S)-3-Hydroxydodecanoyl-CoA + NAD+ <=> 3-Oxododecanoyl-CoA + NADH + H+ (R04741, EC 1.1.1.35). Catalysed by 3-hydroxyacyl-CoA dehydrogenase / enoyl-CoA hydratase / 3-hydroxybutyryl-CoA epimerase: fadJ; 3-hydroxyacyl-CoA dehydrogenase: RC1_0547, RC1_1947.
Step 12: 3-Oxododecanoyl-CoA <=> Decanoyl-CoA + Acetyl-CoA. Decanoyl-CoA + Acetyl-CoA <=> CoA + 3-Oxododecanoyl-CoA (R04742, EC 2.3.1.16). Catalysed by acetyl-CoA acyltransferase: fadA.
Step 13: Decanoyl-CoA => trans-Dec-2-enoyl-CoA. Decanoyl-CoA + FAD <=> trans-Dec-2-enoyl-CoA + FADH2 (R04754, EC 1.3.8.7, 1.3.8.8). Catalysed by acyl-CoA dehydrogenase: RC1_1018; long-chain-acyl-CoA dehydrogenase: RC1_0378.
Step 14: trans-Dec-2-enoyl-CoA <=> (S)-Hydroxydecanoyl-CoA. (S)-Hydroxydecanoyl-CoA <=> trans-Dec-2-enoyl-CoA + H2O (R04744, EC 4.2.1.17). Catalysed by enoyl-CoA hydratase: RC1_3054; 3-hydroxyacyl-CoA dehydrogenase / enoyl-CoA hydratase / 3-hydroxybutyryl-CoA epimerase: fadJ.
Step 15: (S)-Hydroxydecanoyl-CoA <=> 3-Oxodecanoyl-CoA. (S)-Hydroxydecanoyl-CoA + NAD+ <=> 3-Oxodecanoyl-CoA + NADH + H+ (R04743, EC 1.1.1.35). Catalysed by 3-hydroxyacyl-CoA dehydrogenase: RC1_0547, RC1_1947.
Step 16: 3-Oxodecanoyl-CoA <=> Octanoyl-CoA + Acetyl-CoA. Octanoyl-CoA + Acetyl-CoA <=> CoA + 3-Oxodecanoyl-CoA (R03778, EC 2.3.1.16). Catalysed by acetyl-CoA acyltransferase: fadA.
Step 17: Octanoyl-CoA => trans-Oct-2-enoyl-CoA. Octanoyl-CoA + FAD <=> trans-Oct-2-enoyl-CoA + FADH2 (R03777, EC 1.3.8.7, 1.3.8.8). Catalysed by acyl-CoA dehydrogenase: RC1_1018; long-chain-acyl-CoA dehydrogenase: RC1_0378.
Step 18: trans-Oct-2-enoyl-CoA <=> (S)-3-Hydroxyoctanoyl-CoA. (S)-3-Hydroxyoctanoyl-CoA <=> trans-Oct-2-enoyl-CoA + H2O (R04746, EC 4.2.1.17). Catalysed by enoyl-CoA hydratase: RC1_3054; 3-hydroxyacyl-CoA dehydrogenase / enoyl-CoA hydratase / 3-hydroxybutyryl-CoA epimerase: fadJ.
Step 19: (S)-3-Hydroxyoctanoyl-CoA <=> 3-Oxooctanoyl-CoA. (S)-3-Hydroxyoctanoyl-CoA + NAD+ <=> 3-Oxooctanoyl-CoA + NADH + H+ (R04745, EC 1.1.1.35). Catalysed by 3-hydroxyacyl-CoA dehydrogenase / enoyl-CoA hydratase / 3-hydroxybutyryl-CoA epimerase: fadJ; 3-hydroxyacyl-CoA dehydrogenase: RC1_0547, RC1_1947.
Step 20: 3-Oxooctanoyl-CoA <=> Hexanoyl-CoA + Acetyl-CoA. Hexanoyl-CoA + Acetyl-CoA <=> CoA + 3-Oxooctanoyl-CoA (R04747, EC 2.3.1.16). Catalysed by acetyl-CoA acyltransferase: fadA.
Step 21: Hexanoyl-CoA => trans-Hex-2-enoyl-CoA. Hexanoyl-CoA + FAD <=> trans-Hex-2-enoyl-CoA + FADH2 (R04751, EC 1.3.8.7, 1.3.8.8). Catalysed by acyl-CoA dehydrogenase: RC1_1018; long-chain-acyl-CoA dehydrogenase: RC1_0378.
Step 22: trans-Hex-2-enoyl-CoA <=> (S)-Hydroxyhexanoyl-CoA. (S)-Hydroxyhexanoyl-CoA <=> trans-Hex-2-enoyl-CoA + H2O (R04749, EC 4.2.1.17). Catalysed by enoyl-CoA hydratase: RC1_3054; 3-hydroxyacyl-CoA dehydrogenase / enoyl-CoA hydratase / 3-hydroxybutyryl-CoA epimerase: fadJ.
Step 23: (S)-Hydroxyhexanoyl-CoA <=> 3-Oxohexanoyl-CoA. (S)-Hydroxyhexanoyl-CoA + NAD+ <=> 3-Oxohexanoyl-CoA + NADH + H+ (R04748, EC 1.1.1.35). Catalysed by 3-hydroxyacyl-CoA dehydrogenase / enoyl-CoA hydratase / 3-hydroxybutyryl-CoA epimerase: fadJ; 3-hydroxyacyl-CoA dehydrogenase: RC1_0547, RC1_1947.
Step 24: 3-Oxohexanoyl-CoA <=> Butanoyl-CoA + Acetyl-CoA. Acetyl-CoA + Butanoyl-CoA <=> CoA + 3-Oxohexanoyl-CoA (R01177, EC 2.3.1.16, 2.3.1.9). Catalysed by acetyl-CoA C-acetyltransferase: fadA (RC1_1744), RC1_3948, RC1_0397; acetyl-CoA acyltransferase: fadA.
Step 25: Butanoyl-CoA => Crotonoyl-CoA. Butanoyl-CoA + FAD <=> FADH2 + Crotonoyl-CoA (R01175, EC 1.3.8.7). Catalysed by acyl-CoA dehydrogenase: RC1_1018.
Step 26: Crotonoyl-CoA <=> (S)-3-Hydroxybutanoyl-CoA. (S)-3-Hydroxybutanoyl-CoA <=> Crotonoyl-CoA + H2O (R03026, EC 4.2.1.17). Catalysed by enoyl-CoA hydratase: RC1_3054; 3-hydroxyacyl-CoA dehydrogenase / enoyl-CoA hydratase / 3-hydroxybutyryl-CoA epimerase: fadJ.
Step 27: (S)-3-Hydroxybutanoyl-CoA <=> Acetoacetyl-CoA. (S)-3-Hydroxybutanoyl-CoA + NAD+ <=> Acetoacetyl-CoA + NADH + H+ (R01975, EC 1.1.1.35). Catalysed by 3-hydroxyacyl-CoA dehydrogenase / enoyl-CoA hydratase / 3-hydroxybutyryl-CoA epimerase: fadJ; 3-hydroxyacyl-CoA dehydrogenase: RC1_0547, RC1_1947.
Step 28: Acetoacetyl-CoA <=> Acetyl-CoA. 2 Acetyl-CoA <=> CoA + Acetoacetyl-CoA (R00238, EC 2.3.1.16, 2.3.1.9). Catalysed by acetyl-CoA C-acetyltransferase: fadA, RC1_3948, RC1_0397; acetyl-CoA acyltransferase: fadA.

Further reactions
- Hexadecanoic acid <=> Palmitoyl-CoA. ATP + Hexadecanoic acid + CoA <=> AMP + Palmitoyl-CoA + Diphosphate (R01280, EC 6.2.1.3). Catalysed by long-chain-fatty-acid---CoA ligase: lcfA (RC1_3673), RC1_2696, fadD (RC1_3535), RC1_2964.
- (S)-3-Hydroxybutanoyl-CoA <=> (R)-3-Hydroxybutanoyl-CoA (R03276, EC 5.1.2.3). Catalysed by 3-hydroxyacyl-CoA dehydrogenase / enoyl-CoA hydratase / 3-hydroxybutyryl-CoA epimerase: fadJ.
- Glutaryl-CoA => Crotonoyl-CoA. Glutaryl-CoA + FAD <=> FADH2 + Crotonoyl-CoA + CO2 (R02487, EC 1.3.8.6). Catalysed by glutaryl-CoA dehydrogenase: gcdH (RC1_0143).
- Primary alcohol <=> Aldehyde. Primary alcohol + NAD+ <=> Aldehyde + NADH + H+ (R00623, EC 1.1.1.1). Catalysed by S-(hydroxymethyl)glutathione dehydrogenase / alcohol dehydrogenase: adhC (RC1_0269).
- Aldehyde <=> Fatty acid. Aldehyde + NAD+ + H2O <=> Fatty acid + NADH + H+ (R00631, EC 1.2.1.3). Catalysed by aldehyde dehydrogenase (NAD+): betB (RC1_1358).
- Fatty acid => omega-Hydroxy fatty acid. Fatty acid + Oxygen + 2 Reduced rubredoxin + 2 H+ <=> omega-Hydroxy fatty acid + 2 Oxidized rubredoxin + H2O (R01347, EC 1.14.15.3). Catalysed by alkane 1-monooxygenase: alkB (RC1_0393).
- Reduced rubredoxin + Alkane => Primary alcohol + Oxidized rubredoxin. Alkane + 2 Reduced rubredoxin + Oxygen + 2 H+ <=> 2 Oxidized rubredoxin + Primary alcohol + H2O (R02281, EC 1.14.15.3). Catalysed by alkane 1-monooxygenase: alkB.

Modules complete in this genome
- beta-Oxidation, acyl-CoA synthesis (M00086)
- beta-Oxidation (M00087)
